One subsystem of phaeogem Fistulifera solaris, a genome-scale metabolic model of Fistulifera solaris: 6 reactions and 13 genes.

1. aspartate-semialdehyde dehydrogenase
   L-aspartate 4-semialdehyde + phosphate + NADP+ <-> L-aspartyl-4-phosphate + NADPH + H+  (cytosol)
   Genes: FisN_14Lu089

2. bifunctional aspartokinase / homoserine dehydrogenase 1
   L-aspartate + ATP -> L-aspartyl-4-phosphate + ADP  (cytosol)
   Genes: (FisN_15Lh161 and FisN_15Hh161) or (FisN_17Lh303 and FisN_17Hh303) or (FisN_33Hh028 and FisN_33Lh028)

3. diaminopimelate decarboxylase
   meso-diaminopimelate + H+ -> L-lysine + CO2  (cytosol)
   Genes: FisN_6Lh099 and FisN_6Hh099

4. 4-hydroxy-tetrahydrodipicolinate synthase
   pyruvate + L-aspartate 4-semialdehyde -> (2S,4S)-4-hydroxy-2,3,4,5-tetrahydrodipicolinate + H2O + H+  (cytosol)
   Genes: FisN_9Hh403 and FisN_9Lh403

5. 4-hydroxy-tetrahydrodipicolinate reductase
   (2S,4S)-4-hydroxy-2,3,4,5-tetrahydrodipicolinate + NAD(P)H + H+ -> (S)-2,3,4,5-tetrahydrodipicolinate + NAD(P)+ + H2O  (cytosol)
   Genes: FisN_1Hh691 and FisN_1Lh691

6. rxn03012
   H+ + (S)-2,3,4,5-tetrahydrodipicolinate + H2O <-> L-α-amino-ε-keto-pimelate  (cytosol)

Subsystem: L-lysine biosynthesis III